Phospholipid metabolism in Bradyrhizobium frederickii

Class: Lipid metabolism. Proteins placed by automatic annotation (unreviewed entries).

Member: acyl phosphate:glycerol-3-phosphate acyltransferase (EC 2.3.1.275). Genes: plsY (E4K66_14450, A0A4Y9L4X5), plsY (E4K66_05565, A0A4Y9LIG1)
  an acyl phosphate + sn-glycerol 3-phosphate = a 1-acyl-sn-glycero-3-phosphate + phosphate [RHEA:34075]
Member: phosphate acyltransferase (EC 2.3.1.274). Genes: plsX (E4K66_14910, A0A4Y9LA87)
  a fatty acyl-[ACP] + phosphate = an acyl phosphate + holo-[ACP] [RHEA:42292]
